A KEGG organism pathway
Organism: Pantoea eucrina (Prokaryotes > Bacteria > Enterobacteria > Pantoea)
Derived from the reference map by orthology, which does not show that the pathway is active here.

Reaction sequence 1:
Step 1: Chorismate <=> 4-Hydroxybenzoate. 4-Hydroxybenzoate + Pyruvate <=> Chorismate (R01302, EC 4.1.3.40). Catalysed by chorismate lyase: ubiC (LAC65_01115).
Step 2: 4-Hydroxybenzoate + all-trans-Polyprenyl diphosphate => 4-Hydroxy-3-polyprenylbenzoate. all-trans-Polyprenyl diphosphate + 4-Hydroxybenzoate <=> 4-Hydroxy-3-polyprenylbenzoate + Diphosphate (R05000, EC 2.5.1.39). Catalysed by 4-hydroxybenzoate polyprenyltransferase: ubiA (LAC65_01120).
Step 3: 4-Hydroxy-3-polyprenylbenzoate => 2-Polyprenylphenol. 2-Polyprenylphenol + CO2 <=> 4-Hydroxy-3-polyprenylbenzoate (R04985, EC 4.1.1.98). Catalysed by 4-hydroxy-3-polyprenylbenzoate decarboxylase: ubiD (LAC65_00640); flavin prenyltransferase: LAC65_10640.
Step 4: 2-Polyprenylphenol => 2-Polyprenyl-6-hydroxyphenol. 2-Polyprenylphenol + NADPH + H+ + Oxygen <=> 2-Polyprenyl-6-hydroxyphenol + NADP+ + H2O (R08768, EC 1.14.13.240). Catalysed by 2-polyprenylphenol 6-hydroxylase: ubiI (LAC65_12975).
Step 5: 2-Polyprenyl-6-hydroxyphenol => 2-Polyprenyl-6-methoxyphenol. 2-Polyprenyl-6-hydroxyphenol + S-Adenosyl-L-methionine <=> 2-Polyprenyl-6-methoxyphenol + S-Adenosyl-L-homocysteine (R08769, EC 2.1.1.222). Catalysed by 2-polyprenyl-6-hydroxyphenyl methylase / 3-demethylubiquinone-9 3-methyltransferase: ubiG (LAC65_10440).
Step 6: 2-Polyprenyl-6-methoxyphenol => 2-Methoxy-6-all-trans-polyprenyl-1,4-benzoquinol. 2-Polyprenyl-6-methoxyphenol + Oxygen <=> 2-Methoxy-6-all-trans-polyprenyl-1,4-benzoquinol + H2O (R12658, EC 1.14.13.-). Catalysed by 2-octaprenyl-6-methoxyphenol hydroxylase: ubiH (LAC65_12980).
Step 7: 2-Methoxy-6-all-trans-polyprenyl-1,4-benzoquinol => 5-Methoxy-2-methyl-3-(all-trans-polyprenyl)benzene-1,4-diol. S-Adenosyl-L-methionine + 2-Methoxy-6-all-trans-polyprenyl-1,4-benzoquinol <=> S-Adenosyl-L-homocysteine + 5-Methoxy-2-methyl-3-(all-trans-polyprenyl)benzene-1,4-diol (R09737, EC 2.1.1.201). Catalysed by demethylmenaquinone methyltransferase / 2-methoxy-6-polyprenyl-1,4-benzoquinol methylase: ubiE (LAC65_00600).
Step 8: 5-Methoxy-2-methyl-3-(all-trans-polyprenyl)benzene-1,4-diol => 3-Demethylubiquinol. 5-Methoxy-2-methyl-3-(all-trans-polyprenyl)benzene-1,4-diol + Reduced acceptor + Oxygen <=> 3-Demethylubiquinol + Acceptor + H2O (R12067, EC 1.14.99.60). Catalysed by 3-demethoxyubiquinol 3-hydroxylase: ubiF (LAC65_04420).
Step 9: 3-Demethylubiquinol => Ubiquinol. S-Adenosyl-L-methionine + 3-Demethylubiquinol <=> S-Adenosyl-L-homocysteine + Ubiquinol (R12657, EC 2.1.1.64). Catalysed by 2-polyprenyl-6-hydroxyphenyl methylase / 3-demethylubiquinone-9 3-methyltransferase: ubiG.

Further reactions:
Demethylmenaquinol => Menaquinol. Demethylmenaquinol + S-Adenosyl-L-methionine <=> Menaquinol + S-Adenosyl-L-homocysteine (R09736, EC 2.1.1.163). Catalysed by demethylmenaquinone methyltransferase / 2-methoxy-6-polyprenyl-1,4-benzoquinol methylase: ubiE.
Phylloquinone => Phylloquinol. Phylloquinone + NADH + H+ <=> Phylloquinol + NAD+ (R03816, EC 1.6.5.2). Catalysed by NAD(P)H dehydrogenase (quinone): wrbA (LAC65_05755).
Links 2-Polyprenyl-3-methyl-6-methoxy-1,4-benzoquinone and 2-Polyprenyl-3-methyl-5-hydroxy-6-methoxy-1,4-benzoquinone. 2-Polyprenyl-3-methyl-6-methoxy-1,4-benzoquinone + Reduced acceptor + Oxygen <=> 2-Polyprenyl-3-methyl-5-hydroxy-6-methoxy-1,4-benzoquinone + Acceptor + H2O (R08775, EC 1.14.13.-). Catalysed by 3-demethoxyubiquinol 3-hydroxylase: ubiF.
Menaquinone => Menaquinol. Menaquinone + H+ + NADH <=> Menaquinol + NAD+ (R02964, EC 1.6.5.2). Catalysed by NAD(P)H dehydrogenase (quinone): wrbA.
2-Polyprenyl-6-methoxyphenol + Oxygen <=> 2-Polyprenyl-6-methoxy-1,4-benzoquinone + H2O (R08773, EC 1.14.13.-). Catalysed by 2-octaprenyl-6-methoxyphenol hydroxylase: ubiH.
2-Polyprenyl-6-methoxy-1,4-benzoquinone + S-Adenosyl-L-methionine <=> 2-Polyprenyl-3-methyl-6-methoxy-1,4-benzoquinone + S-Adenosyl-L-homocysteine (R08774). Catalysed by demethylmenaquinone methyltransferase / 2-methoxy-6-polyprenyl-1,4-benzoquinol methylase: ubiE.

The pathway described above: Ubiquinone and other terpenoid-quinone biosynthesis - Pantoea eucrina
KEGG pathway per00130
Class: Metabolism > Metabolism of cofactors and vitamins

Ubiquinone (UQ), also called coenzyme Q, and plastoquinone (PQ) are electron carriers in oxidative phosphorylation and photosynthesis, respectively. The quinoid nucleus of ubiquinone is derived from the shikimate pathway; 4-hydroxybenzoate is directly formed from chorismate in bacteria, while it can be formed from either chorismate or tyrosine in yeast. The following biosynthesis of terpenoid moiety involves reactions of prenylation, decarboxylation, and three hydroxylations alternating with three methylations. The order of these reactions are somewhat different between bacteria and yeast. Phylloquinone (vitamin K1), menaquinone (vitamin K2), and tocopherol (vitamin E) are fat-soluble vitamins. Phylloquinone is a compound present in all photosynthetic plants serving as a cofactor for photosystem I-mediated electron transport. Menaquinone is an obligatory component of the electron-transfer pathway in bacteria.

Modules complete in this genome:
Ubiquinone biosynthesis, prokaryotes, chorismate (+ polyprenyl-PP) => ubiquinol (M00117)
